Cysteine Metabolism in Bacillus patagoniensis DSM 16117
Subsystem of EMBL GEMs Bacillus patagoniensis DSM 16117, a genome-scale metabolic model of Bacillus patagoniensis DSM 16117. It holds 12 reactions and 18 genes.
The model file names no subsystems; reactions are grouped by the subsystem or pathway that their identifiers have in BiGG, VMH, KEGG or MetaCyc, so a group may be only a fragment of its pathway.

reaction | equation | compartment | EC | gene rule | PMID
Alanyl aminopeptidase (cys-gly) | Cys-Gly + H2O -> L-Cysteine + Glycine | cytosol | 3.4.13.18 | WP_078391314.1 or WP_078391953.1 or WP_078392110.1 | -
Cysteine synthase  Thiosulfate | O-Acetyl-L-serine + Reduced thioredoxin + Thiosulfate <-> Acetate + L-Cysteine + H+ + Sulfite + Oxidized thioredoxin | cytosol | 2.5.1.47, 2.5.1.49, 4.2.99.8 | WP_078393354.1 | -
Cysteine Desulfhydrase | L-Cysteine + H2O -> Hydrogen sulfide + Ammonium + Pyruvate | cytosol | 4.4.1.8 | WP_078391037.1 or WP_078392374.1 | -
Cysteine synthase | O-Acetyl-L-serine + Hydrogen sulfide -> Acetate + L-Cysteine + H+ | cytosol | 2.5.1.65 | WP_078391036.1 or WP_078391989.1 or WP_078392643.1 or WP_078393354.1 | -
Cysteine desulfurase | L-Cysteine -> L-Alanine + Sulfur | cytosol | - | WP_078391953.1 | -
Cysteine synthase | O-Acetyl-L-serine + Hydrogen sulfide -> Acetate + L-Cysteine | cytosol | 2.5.1.47, 2.5.1.65 | WP_078393354.1 | -
Sulfate adenyltransferase | ATP + GTP + H2O + Sulfate -> Adenosine 5'-phosphosulfate + GDP + Phosphate + Diphosphate | cytosol | 2.7.7.4 | WP_078393392.1 | -
Adenylyl-sulfate kinase | Adenosine 5'-phosphosulfate + ATP -> ADP + H+ + 3'-Phosphoadenylyl sulfate | cytosol | 2.7.1.25 | WP_078392491.1 or WP_078392972.1 | -
Phosphoadenylyl-sulfate reductase (thioredoxin) | 3'-Phosphoadenylyl sulfate + Reduced thioredoxin -> 2 H+ + Adenosine 3',5'-bisphosphate + Sulfite + Oxidized thioredoxin | cytosol | 1.8.4.8 | WP_078392493.1 | -
3',5'-bisphosphate nucleotidase | H2O + Adenosine 3',5'-bisphosphate -> AMP + Phosphate | cytosol | 3.1.3.7 | WP_078393211.1 | -
Serine O-acetyltransferase | Acetyl-CoA + L-Serine <-> O-Acetyl-L-serine + Coenzyme A | cytosol | 2.3.1.30 | WP_078393374.1 or WP_078393738.1 | -
O-acetyl-L-serine sulfhydrylase | O-Acetyl-L-serine + Thiosulfate -> Acetate + S-Sulfo-L-cysteine | cytosol | 2.5.1.47 | WP_078391193.1 or WP_078391500.1 or WP_078393354.1 | -

Genes: WP_078392491.1, WP_078392972.1, WP_078393354.1, WP_078391314.1, WP_078391953.1, WP_078392110.1, WP_078393211.1, WP_078391037.1, WP_078392374.1, WP_078391036.1, WP_078391989.1, WP_078392643.1, WP_078392493.1, WP_078393392.1, WP_078393374.1, WP_078393738.1, WP_078391193.1, WP_078391500.1